# RNA degradation - Babesia bovis
KEGG pathway bbo03018
Organism: Babesia bovis (Eukaryotes > Protists > Alveolates > Apicomplexans)
Derived from the reference map by orthology, which does not show that the pathway is active here.
Class: Genetic Information Processing > Folding, sorting and degradation

The correct processing, quality control and turnover of cellular RNA molecules are critical to many aspects in the expression of genetic information. In eukaryotes, two major pathways of mRNA decay exist and both pathways are initiated by poly(A) shortening of the mRNA. In the 5' to 3' pathway, this is followed by decapping which then permits the 5' to 3' exonucleolytic degradation of transcripts. In the 3' to 5' pathway, the exosome, a large multisubunit complex, plays a key role. The exosome exists in archaeal cells, too. In bacteria, endoribonuclease E, a key enzyme involved in RNA decay and processing, organizes a protein complex called degradosome. RNase E or R interacts with the phosphate-dependent exoribonuclease polynucleotide phosphorylase, DEAD-box helicases, and additional factors in the RNA-degrading complex.

Interactions and regulation (reference wiring, genes placed by orthology):
* BBOV_IV008280 [PABPC] activates BBOV_III006830 [CNOT7_8].

Genes:
* BBOV_IV004430: Exosome component EXOSC1/CSL4 family protein [K07573]
* BBOV_III010600: Exosome complex exonuclease RRP4 N-terminal region family protein [K03679]
* BBOV_III004170: exosome complex component family protein [K03681]
* BBOV_III007030: 3' exoribonuclease family domain 1 protein [K12586]
* BBOV_III011810: 3' exoribonuclease family domain 1 protein [K12587]
* BBOV_IV008760: 3' exoribonuclease family domain 1 protein [K12589]
* BBOV_IV005940: 3' exoribonuclease family domain 1 protein [K11600]
* BBOV_IV008670: uncharacterized protein [K12590]
* BBOV_I003540: RNB domain family protein [K12585; EC 3.1.13.-]
* BBOV_IV002650: 3'-5' exonuclease family protein [K12591; EC 3.1.13.-]
* BBOV_III006620: Nucleotidyltransferase domain family protein [K03514; EC 2.7.7.19]
* BBOV_II005660: rRNA-processing arch domain family protein [K12598; EC 5.6.2.6]
* BBOV_IV003100: CCR4-Not complex component Not1 family protein [K12604]
* BBOV_II005530: CCR4-Not complex component Not1 family protein [K12604]
* BBOV_IV004110: RNA recognition motif domain containing protein [K10643; EC 2.3.2.27]
* BBOV_III006830: hypothetical protein [K12581]
* BBOV_III004860: putative CCR4-NOT transcription complex subunit 9 [K12606]
* BBOV_II007020: CAF1 ribonuclease family protein [K01148; EC 3.1.13.4]
* BBOV_IV008280: polyadenylate binding protein family protein [K13126]
* BBOV_III004910: Exonuclease family protein [K12571; EC 3.1.13.4]
* BBOV_III008540: Dcp1-like decapping family protein [K12611; EC 3.-.-.-]
* BBOV_III003580: mRNA decapping domain containing protein [K12613; EC 3.6.1.62]
* BBOV_II006480: DEAD-box ATP-dependent RNA helicase family protein [K12614; EC 5.6.2.7]
* BBOV_II002230: XRN 5'-3' exonuclease N-terminus family protein [K12619; EC 3.1.13.-]
* BBOV_II002620: putative u6 snRNA-associated sm-like protein Lsm2 [K12621]
* BBOV_II002860: putative u6 snRNA-associated sm-like protein Lsm2 [K12621]
* BBOV_II002900: putative u6 snRNA-associated sm-like protein Lsm2 [K12621]
* BBOV_III010410: putative U6 snRNA-associated Sm-like protein LSm3 [K12622]
* BBOV_I004760: putative U6 snRNA-associated Sm-like protein LSm4 [K12623]
* BBOV_IV009630: putative snRNP Sm-like protein [K12624]
* BBOV_IV008050: LSM domain family protein [K12625]
* BBOV_III001070: putative U6 snRNA-associated Sm-like protein LSm7 [K12626]
* BBOV_IV002350: U6 snRNA-associated LSM domain family protein [K12627]
* BBOV_III007950: putative enolase (2-phosphoglycerate dehydratase) [K01689; EC 4.2.1.11]
* BBOV_IV003490: putative heat shock protein 70 (HSP70) [K04043]
* BBOV_IV006790: chaperonin GroL family protein [K04077; EC 5.6.1.7]
* BBOV_IV007010: TCP-1/cpn60 chaperonin family protein [K04077; EC 5.6.1.7]
